Pentose and glucuronate interconversion in Protaetiibacter intestinalis

Class: Carbohydrate metabolism. Proteins placed by automatic annotation (unreviewed entries).

Member: glucuronate isomerase (EC 5.3.1.12). Genes: D7I47_09060 (A0A387B475)
  D-glucuronate = D-fructuronate [RHEA:13049]
